L-rhamnose degradation in Citrobacter telavivensis

Class: Carbohydrate degradation. Proteins placed by automatic annotation (unreviewed entries).

Sub-pathway: glycerone phosphate from L-rhamnose
Step 1 of 3: L-rhamnose isomerase (EC 5.3.1.14). Genes: rhaA (GBB84_18520, A0A6L5EDP8)
  L-rhamnopyranose = L-rhamnulose [RHEA:23160]
Step 2 of 3: rhamnulokinase (EC 2.7.1.5). Genes: rhaB (GBB84_18525, A0A6L5EC12)
  L-rhamnulose + ATP = L-rhamnulose 1-phosphate + ADP + H(+) [RHEA:20117]
Step 3 of 3: rhamnulose-1-phosphate aldolase (EC 4.1.2.19). Genes: rhaD (GBB84_18515, A0A6L5EBQ0)
  L-rhamnulose 1-phosphate = (S)-lactaldehyde + dihydroxyacetone phosphate [RHEA:19689]
